Organism: Mus musculus (translated from human by orthology)

Regulation collected from pathway and interaction resources:
Ar (Androgen receptor) regulates transcription of [this gene product] [HTRIdb; PMID 20610535]
Foxp3 (Forkhead box protein P3) regulates transcription of [this gene product] [HTRIdb; PMID 20554955]
Binding partners, no direction known: App [HINT, InnateDB; PMID 21244100, 21832049]; Exosc4 [HPRD, SPIKE; PMID 15231747, 16189514]

Target: Lrrc8d
Identifier: Q8BGR2
Protein name: Volume-regulated anion channel subunit LRRC8D